A KEGG organism pathway
Organism: Cohnella herbarum (Prokaryotes > Bacteria > Bacilli > Cohnella)
Genes are placed on KEGG's reference pathway by orthology. The organism may not use every step.

Reactions:
* 1-Pyrroline-4-hydroxy-2-carboxylate => 2,5-Dioxopentanoate. 1-Pyrroline-4-hydroxy-2-carboxylate + H2O <=> 2,5-Dioxopentanoate + Ammonia (R02280, EC 3.5.4.22). Catalysed by 1-pyrroline-4-hydroxy-2-carboxylate deaminase: HH215_34525.
* L-Alanine <=> D-Alanine (R00401, EC 5.1.1.1). Catalysed by alanine racemase: alr (HH215_29495), alr (HH215_31645).
* D-Alanine => D-Alanyl-D-alanine. ATP + 2 D-Alanine <=> ADP + Orthophosphate + D-Alanyl-D-alanine (R01150, EC 6.3.2.4). Catalysed by D-alanine-D-alanine ligase: HH215_17445.
* D-Glutamine => D-Glutamate. D-Glutamine + H2O <=> D-Glutamate + Ammonia (R01579, EC 3.5.1.2). Catalysed by phosphoribosylformylglycinamidine synthase subunit PurQ / glutaminase: purQ (HH215_17300).
* D-Glutamate => UDP-N-acetylmuramoyl-L-alanyl-D-glutamate. ATP + UDP-N-acetylmuramoyl-L-alanine + D-Glutamate <=> ADP + Orthophosphate + UDP-N-acetylmuramoyl-L-alanyl-D-glutamate (R02783, EC 6.3.2.9). Catalysed by UDP-N-acetylmuramoylalanine--D-glutamate ligase: HH215_10650.
* L-Glutamate <=> D-Glutamate (R00260, EC 5.1.1.3). Catalysed by glutamate racemase: racE (HH215_11805), murI (HH215_24935).
* L-Proline <=> D-Proline (R01255, EC 5.1.1.4). Catalysed by proline racemase: HH215_34580.
* LL-2,6-Diaminoheptanedioate <=> meso-2,6-Diaminoheptanedioate (R02735, EC 5.1.1.7). Catalysed by diaminopimelate epimerase: HH215_09980.
* meso-2,6-Diaminoheptanedioate => L-Lysine. meso-2,6-Diaminoheptanedioate <=> L-Lysine + CO2 (R00451, EC 4.1.1.20). Catalysed by diaminopimelate decarboxylase: lysA (HH215_03610).

Name of this pathway: D-Amino acid metabolism - Cohnella herbarum
KEGG pathway cheb00470
Class: Metabolism > Metabolism of other amino acids
